# Yif1a
Organism: Mus musculus (translated from human by orthology)
Evidence: text mining, prediction, high-throughput screens or automatic expansion of pathway diagrams; not curated as such by hand
Identifier: Q91XB7
Protein name: Protein YIF1A

Text-mined or predicted regulation:
- Fos (Protein c-Fos) regulates transcription of Yif1a [ENCODE-proximal, PAZAR, DoRothEA confidence D; PMID 20139302]
- Transcription factors without a cited paper, each regulates transcription of Yif1a: Cebpz, Irf3 [ReMap, DoRothEA confidence D]; Ctcf, Egr1, Ets1, Hnf4a, Tfap2c [PAZAR, DoRothEA confidence D]; E2f4 [ARACNe-GTEx, PAZAR, DoRothEA confidence D]; Myc [RegNetwork, TRED, DoRothEA confidence D]; Nfya, Nfyb [ENCODE-proximal]